Organism: Glycine max
Source: PlantRegMap
Method: promoter motif matches that lie in conserved elements or pass the FunTFBS conservation filter

Targets with a functional binding site (FunTFBS) (57):
Glyma.17G057100, Glyma.12G063100, Glyma.19G158700, Glyma.18G118400, Glyma.07G099800, Glyma.14G105800, Glyma.04G176400, Glyma.13G326200, Glyma.17G232900, Glyma.09G047800, Glyma.07G094900, Glyma.11G049100, Glyma.10G073500, Glyma.02G081800, Glyma.02G009800, Glyma.02G311900, Glyma.03G264100, Glyma.13G338300, Glyma.U011400, Glyma.12G017900, Glyma.02G280100, Glyma.15G155200, Glyma.08G337000, Glyma.14G084600, Glyma.02G270600,
Glyma.16G167200, Glyma.04G229900, Glyma.10G083100, Glyma.05G216300, Glyma.19G263100, Glyma.02G194400, Glyma.17G123400, Glyma.12G176100, Glyma.17G240300, Glyma.16G035200, Glyma.19G247600, Glyma.12G051900, Glyma.15G029900, Glyma.01G150500, Glyma.02G234200, Glyma.01G036300, Glyma.16G212400, Glyma.12G052000, Glyma.06G196200, Glyma.09G130900, Glyma.15G001800, Glyma.11G035000, Glyma.14G134700, Glyma.05G238100, Glyma.17G196300,
Glyma.14G034700, Glyma.13G104600, Glyma.12G074400, Glyma.08G297400, Glyma.04G040900, Glyma.16G022600, Glyma.11G139500

Targets with a motif in a conserved element (125):
Glyma.01G019300, Glyma.01G098200, Glyma.01G128100, Glyma.01G140100, Glyma.01G148000, Glyma.01G167200, Glyma.01G172100, Glyma.01G180400, Glyma.01G202100, Glyma.01G245700, Glyma.02G029400, Glyma.02G058100, Glyma.02G061300, Glyma.02G094500, Glyma.02G200800, Glyma.02G236400, Glyma.02G248200, Glyma.02G271200, Glyma.03G011400, Glyma.03G026600, Glyma.03G186400, Glyma.04G171100, Glyma.04G214700, Glyma.05G007900, Glyma.05G094500,
Glyma.05G119700, Glyma.05G176500, Glyma.05G176900, Glyma.05G205400, Glyma.06G113900, Glyma.06G141800, Glyma.06G215200, Glyma.06G218800, Glyma.06G290200, Glyma.07G103900, Glyma.07G122800, Glyma.07G153800, Glyma.07G168600, Glyma.07G218200, Glyma.07G229700, Glyma.07G254100, Glyma.07G270800, Glyma.08G012300, Glyma.08G018600, Glyma.08G044400, Glyma.08G230300, Glyma.08G309600, Glyma.09G156200, Glyma.09G224400, Glyma.09G229200,
Glyma.09G251000, Glyma.10G009200, Glyma.10G010400, Glyma.10G036300, Glyma.10G124500, Glyma.10G130800, Glyma.10G173600, Glyma.10G218000, Glyma.10G242700, Glyma.11G029700, Glyma.11G040700, Glyma.11G060700, Glyma.11G063800, Glyma.11G065500, Glyma.11G071100, Glyma.11G108200, Glyma.11G131100, Glyma.11G238200, Glyma.11G257000, Glyma.12G116800, Glyma.12G181700, Glyma.13G029000, Glyma.13G031600, Glyma.13G052400, Glyma.13G100600,
Glyma.13G101800, Glyma.13G102000, Glyma.13G103100, Glyma.13G251500, Glyma.13G308000, Glyma.13G316300, Glyma.13G323800, Glyma.14G040000, Glyma.14G068300, Glyma.14G094400, Glyma.14G094500, Glyma.14G110700, Glyma.14G129300, Glyma.14G153800, Glyma.14G201800, Glyma.15G006700, Glyma.15G014700, Glyma.15G032600, Glyma.15G051700, Glyma.15G121000, Glyma.16G101700, Glyma.16G147800, Glyma.16G196400, Glyma.16G206900, Glyma.16G213300,
Glyma.17G009700, Glyma.17G033000, Glyma.17G052400, Glyma.17G166200, Glyma.17G210200, Glyma.17G217000, Glyma.17G229100, Glyma.18G011200, Glyma.18G023000, Glyma.18G054100, Glyma.18G106500, Glyma.18G137000, Glyma.18G180400, Glyma.18G186100, Glyma.18G204800, Glyma.18G238200, Glyma.18G241500, Glyma.18G272100, Glyma.20G012900, Glyma.20G013000, Glyma.20G081500, Glyma.20G163800, Glyma.20G188000, Glyma.U022600, Glyma.U028900

Regulon: Glyma.14G135400 targets
